Pyrimidine degradation in Ruegeria pomeroyi DSS-3

Genome GCF_000011965.2 (Alphaproteobacteria); 7 of 7 orthologous groups present.

- SsuD, Pyrimidine monooxygenase RutA (COG2141; EC 1.14.99.46): SPO_RS04270 (WP_011046596.1, 1534 aa), SPO_RS12780 (WP_044028468.1, 327 aa), SPO_RS13730 (WP_011048409.1, 344 aa)
- PncA, Ureidoacrylate amidohydrolase (COG1335; EC 3.5.1.110): SPO_RS00470 (WP_011045866.1, 196 aa), SPO_RS07495 (WP_011047208.1, 206 aa), SPO_RS09300 (WP_011047561.1, 213 aa), SPO_RS18095 (WP_011049252.1, 181 aa), SPO_RS18135 (WP_011049260.1, 214 aa)
- RidA, Enamine deaminase RidA (COG0251; EC 3.5.99.10): SPO_RS05060 (WP_044029043.1, 120 aa), SPO_RS10150 (WP_011047730.1, 117 aa), SPO_RS13740 (WP_011048411.1, 134 aa), SPO_RS14955 (WP_011048648.1, 114 aa), SPO_RS18670 (WP_011049359.1, 138 aa), SPO_RS18930 (WP_011049408.1, 152 aa), SPO_RS21860 (WP_011242177.1, 131 aa)
- NfnB, Malonic semialdehyde reductase (COG0778; EC 1.1.1.298): SPO_RS04700 (WP_011046684.1, 192 aa), SPO_RS05465 (WP_011046824.1, 230 aa), SPO_RS15165 (WP_030003248.1, 222 aa), SPO_RS16480 (WP_051420457.1, 194 aa)
- YdfG, 3-hydroxy acid dehydrogenase (COG4221; 1.1.1.298;EC 1.1.1.381): SPO_RS08335 (WP_011047376.1, 153 aa), SPO_RS12240 (WP_044028399.1, 245 aa), SPO_RS13590 (WP_011048381.1, 214 aa), SPO_RS17415 (WP_011049123.1, 250 aa)
- RutF, NADH-flavin reductase (COG1853; EC 1.5.1.42): SPO_RS09190 (WP_011047539.1, 166 aa), SPO_RS13750 (WP_011048413.1, 703 aa), SPO_RS15485 (WP_011048750.1, 201 aa)
- UraA, Xanthine/uracil permease (COG2233): SPO_RS04405 (WP_011046623.1, 470 aa)
